Guanine degradation in Acinetobacter gandensis

Class: Purine metabolism. Proteins placed by automatic annotation (unreviewed entries).

Sub-pathway: xanthine from guanine
Step 1 of 1: guanine deaminase (EC 3.5.4.3). Genes: A9J31_14465 (A0A1A7RCW5)
  guanine + H2O + H(+) = xanthine + NH4(+) [RHEA:14665]
